5-phospho-alpha-D-ribose 1-diphosphate biosynthesis in Photobacterium gaetbulicola Gung47

Class: Metabolic intermediate biosynthesis. Proteins placed by automatic annotation (unreviewed entries).

Sub-pathway: 5-phospho-alpha-D-ribose 1-diphosphate from D-ribose 5-phosphate (route I)
Step 1 of 1: ribose-phosphate diphosphokinase (EC 2.7.6.1). Genes: prs (H744_2c1032, A0A0C5WKN2)
  D-ribose 5-phosphate + ATP = 5-phospho-alpha-D-ribose 1-diphosphate + AMP + H(+) [RHEA:15609]

Sub-pathway: 5-phospho-alpha-D-ribose 1-diphosphate from D-ribose 5-phosphate (route II)
Step 3 of 3: ribose 1,5-bisphosphate phosphokinase (EC 2.7.4.23). Genes: phnN (H744_1c0668, A0A0C5WEY0)
  alpha-D-ribose 1,5-bisphosphate + ATP = 5-phospho-alpha-D-ribose 1-diphosphate + ADP [RHEA:20109]

Not placed at a step:
Member: phosphopentomutase (EC 5.4.2.7). Genes: deoB (H744_2c3160, A0A0C5WXU4)
  alpha-D-ribose 1-phosphate = D-ribose 5-phosphate [RHEA:18793]
  2-deoxy-alpha-D-ribose 1-phosphate = 2-deoxy-D-ribose 5-phosphate [RHEA:27658]
